Organism: Chimaeribacter californicus. Proteins placed by automatic annotation (unreviewed entries).

Sub-pathway: protein N(6)-(lipoyl)lysine from octanoyl-[acyl-carrier-protein]
Step 1 of 2: lipoyl(octanoyl) transferase (EC 2.3.1.181). Genes: lipB (CYR55_08530, A0A2N5EA36)
  octanoyl-[ACP] + L-lysyl-[protein] = N(6)-octanoyl-L-lysyl-[protein] + holo-[ACP] + H(+) [RHEA:17665]
Step 2 of 2: lipoyl synthase (EC 2.8.1.8). Genes: lipA (CYR55_08520, A0A2N5EA52)
  [[Fe-S] cluster scaffold protein carrying a second [4Fe-4S](2+) cluster] + N(6)-octanoyl-L-lysyl-[protein] + 2 oxidized [2Fe-2S]-[ferredoxin] + 2 S-adenosyl-L-methionine + 4 H(+) = [[Fe-S] cluster scaffold protein] + N(6)-[(R)-dihydrolipoyl]-L-lysyl-[protein] + 4 Fe(3+) + 2 hydrogen sulfide + 2 5'-deoxyadenosine + 2 L-methionine + 2 reduced [2Fe-2S]-[ferredoxin] [RHEA:16585]

Pathway: protein lipoylation via endogenous pathway (protein modification) in Chimaeribacter californicus.
